One subsystem of EMBL GEMs Paludisphaera borealis PX4, a genome-scale metabolic model of Paludisphaera borealis PX4: 51 reactions and 17 genes.
The model file names no subsystems; reactions are grouped by the subsystem or pathway that their identifiers have in BiGG, VMH, KEGG or MetaCyc, so a group may be only a fragment of its pathway.

reaction | equation | compartment | EC | gene rule | PMID
Acyl-CoA dehydrogenase (butanoyl-CoA) | Butanoyl-CoA + FAD <-> Crotonoyl-CoA + FADH2 | cytosol | 1.3.99.3 | WP_076349420.1 | -
3-hydroxyacyl-CoA dehydratase (3-hydroxybutanoyl-CoA) | (S)-3-Hydroxybutanoyl-CoA <-> Crotonoyl-CoA + H2O | cytosol | 4.2.1.55 | WP_076345202.1 or WP_076349422.1 or WP_076350701.1 | -
Acyl-CoA dehydrogenase (hexanoyl-CoA) | FAD + Hexanoyl-CoA (n-C6:0CoA) <-> FADH2 + Trans-Hex-2-enoyl-CoA | cytosol | 1.3.99.3 | WP_076349420.1 | -
3-hydroxyacyl-CoA dehydratase (3-hydroxyhexanoyl-CoA) | (S)-3-Hydroxyhexanoyl-CoA <-> H2O + Trans-Hex-2-enoyl-CoA | cytosol | 4.2.1.74 | WP_076345202.1 or WP_076349422.1 or WP_076350701.1 | -
Acyl-CoA dehydrogenase (octanoyl-CoA) | FAD + Octanoyl-CoA (n-C8:0CoA) <-> FADH2 + Trans-Oct-2-enoyl-CoA | cytosol | 1.3.99.3 | WP_076349420.1 | -
3-hydroxyacyl-CoA dehydratase (3-hydroxyoctanoyl-CoA) | (S)-3-Hydroxyoctanoyl-CoA <-> H2O + Trans-Oct-2-enoyl-CoA | cytosol | 4.2.1.74 | WP_076345202.1 or WP_076349422.1 or WP_076350701.1 | -
Acyl-CoA dehydrogenase (dodecanoyl-CoA) | Dodecanoyl-CoA (n-C12:0CoA) + FAD -> Trans-Dodec-2-enoyl-CoA + FADH2 | cytosol | 1.3.99.3 | WP_076349420.1 | -
3-hydroxyacyl-CoA dehydratase (3-hydroxydodecanoyl-CoA) | (S)-3-Hydroxydodecanoyl-CoA <-> Trans-Dodec-2-enoyl-CoA + H2O | cytosol | 4.2.1.74 | WP_076345202.1 or WP_076349422.1 or WP_076350701.1 | -
Acyl-CoA dehydrogenase (tetradecanoyl-CoA) | FAD + Tetradecanoyl-CoA (n-C14:0CoA) <-> FADH2 + Trans-Tetradec-2-enoyl-CoA | cytosol | 1.3.99.3 | WP_076349420.1 | -
3-cis-2-trans-enoyl-CoA isomerase | Tetradecenoyl-CoA (n-C14:1CoA) <-> Trans-Tetradec-2-enoyl-CoA | cytosol | 5.3.3.8 | WP_076345202.1 or WP_076347068.1 or WP_076350701.1 | -
3-hydroxyacyl-CoA dehydratase (3-hydroxytetradecanoyl-CoA) | (S)-3-Hydroxytetradecanoyl-CoA <-> H2O + Trans-Tetradec-2-enoyl-CoA | cytosol | 4.2.1.74 | WP_076345202.1 or WP_076349422.1 or WP_076350701.1 | -
Acyl-CoA dehydrogenase (octadecanoyl-CoA) | FAD + Stearoyl-CoA (n-C18:0CoA) <-> FADH2 + Trans-Octadec-2-enoyl-CoA | cytosol | - | WP_076349420.1 | -
3-cis-2-trans-enoyl-CoA isomerase | Octadecenoyl-CoA (n-C18:1CoA) <-> Trans-Octadec-2-enoyl-CoA | cytosol | 5.3.3.8 | WP_076345202.1 or WP_076347068.1 or WP_076350701.1 | -
3-hydroxyacyl-CoA dehydratase (3-hydroxyoctadecanoyl-CoA) | (S)-3-Hydroxyoctadecanoyl-CoA <-> H2O + Trans-Octadec-2-enoyl-CoA | cytosol | 4.2.1.134 | WP_076343944.1 or WP_076345202.1 or WP_076349422.1 or WP_076350701.1 | -
3-cis-2-trans-enoyl-CoA isomerase | Hexadecenoyl-CoA (n-C16:1CoA) <-> Trans-Hexadec-2-enoyl-CoA | cytosol | 5.3.3.8 | WP_076345202.1 or WP_076347068.1 or WP_076350701.1 | -
Acyl-CoA dehydrogenase (hexadecanoyl-CoA) | FAD + Palmitoyl-CoA (n-C16:0CoA) <-> FADH2 + Trans-Hexadec-2-enoyl-CoA | cytosol | 1.3.99.3 | WP_076349420.1 | -
3-hydroxyacyl-CoA dehydratase (3-hydroxyhexadecanoyl-CoA) | (S)-3-Hydroxyhexadecanoyl-CoA <-> H2O + Trans-Hexadec-2-enoyl-CoA | cytosol | 4.2.1.74 | WP_076345202.1 or WP_076349422.1 or WP_076350701.1 | -
Acetyl-CoA C-acetyltransferase | 2 Acetyl-CoA <-> Acetoacetyl-CoA + CoA | cytosol | 2.3.1.9 | WP_076345204.1 or WP_076350732.1 | -
3-hydroxyacyl-CoA dehydrogenase (acetoacetyl-CoA) | Acetoacetyl-CoA + H+ + NADH <-> (S)-3-Hydroxybutanoyl-CoA + NAD+ | cytosol | 1.1.1.35 | WP_076345202.1 or WP_076345359.1 or WP_076349422.1 | -
3-hydroxyacyl-CoA dehydrogenase (acetoacetyl-CoA) | (S)-3-Hydroxybutanoyl-CoA + NAD+ -> Acetoacetyl-CoA + H+ + NADH | cytosol | 1.1.1.35 | WP_076345202.1 or WP_076347068.1 or WP_076349422.1 | -
3-ketoacyl-CoA thiolase | Acetoacetyl-CoA + CoA -> 2 Acetyl-CoA | cytosol | 2.3.1.9 | WP_076345204.1 or WP_076350732.1 | -
Acetyl-CoA C-acyltransferase (butanoyl-CoA) (r) | Acetyl-CoA + Butanoyl-CoA <-> 3-Oxohexanoyl-CoA + CoA | cytosol | 2.3.1.9 | WP_076345204.1 or WP_076350732.1 | -
3-hydroxyacyl-CoA dehydrogenase (3-oxohexanoyl-CoA) | 3-Oxohexanoyl-CoA + H+ + NADH <-> (S)-3-Hydroxyhexanoyl-CoA + NAD+ | cytosol | 1.1.1.35 | WP_076345202.1 or WP_076345359.1 or WP_076349422.1 | -
3-hydroxyacyl-CoA dehydrogenase (3-oxohexanoyl-CoA) | (S)-3-Hydroxyhexanoyl-CoA + NAD+ -> 3-Oxohexanoyl-CoA + H+ + NADH | cytosol | 1.1.1.35 | WP_076345202.1 or WP_076347068.1 or WP_076349422.1 | -
Acetyl-CoA C-acyltransferase (hexanoyl-CoA) (r) | Acetyl-CoA + Hexanoyl-CoA (n-C6:0CoA) <-> 3-Oxooctanoyl-CoA + CoA | cytosol | 2.3.1.9 | WP_076345204.1 or WP_076350732.1 | -
3-hydroxyacyl-CoA dehydrogenase (3-oxooctanoyl-CoA) | 3-Oxooctanoyl-CoA + H+ + NADH <-> (S)-3-Hydroxyoctanoyl-CoA + NAD+ | cytosol | 1.1.1.35 | WP_076345202.1 or WP_076345359.1 or WP_076349422.1 | -
3-hydroxyacyl-CoA dehydrogenase (3-oxooctanoyl-CoA) | (S)-3-Hydroxyoctanoyl-CoA + NAD+ -> 3-Oxooctanoyl-CoA + H+ + NADH | cytosol | 1.1.1.35 | WP_076345202.1 or WP_076347068.1 or WP_076349422.1 | -
Acetyl-CoA C-acyltransferase (octanoyl-CoA) (r) | Acetyl-CoA + Octanoyl-CoA (n-C8:0CoA) <-> 3-Oxodecanoyl-CoA + CoA | cytosol | 2.3.1.9 | WP_076345204.1 or WP_076350732.1 | -
3-hydroxyacyl-CoA dehydrogenase (3-oxodecanoyl-CoA) | 3-Oxodecanoyl-CoA + H+ + NADH <-> (S)-3-Hydroxydecanoyl-CoA + NAD+ | cytosol | 1.1.1.35 | WP_076345202.1 or WP_076345359.1 or WP_076349422.1 | -
3-hydroxyacyl-CoA dehydratase (3-hydroxydecanoyl-CoA) | (S)-3-Hydroxydecanoyl-CoA <-> Trans-Dec-2-enoyl-CoA + H2O | cytosol | 4.2.1.74 | WP_076345202.1 or WP_076349422.1 or WP_076350701.1 | -
Acyl-CoA dehydrogenase (decanoyl-CoA) | Decanoyl-CoA (n-C10:0CoA) + FAD <-> Trans-Dec-2-enoyl-CoA + FADH2 | cytosol | 1.3.99.3 | WP_076349420.1 | -
3-hydroxyacyl-CoA dehydrogenase (3-oxodecanoyl-CoA) | (S)-3-Hydroxydecanoyl-CoA + NAD+ -> 3-Oxodecanoyl-CoA + H+ + NADH | cytosol | 1.1.1.35 | WP_076345202.1 or WP_076347068.1 or WP_076349422.1 | -
Acetyl-CoA C-acyltransferase (dodecanoyl-CoA) (r) | Acetyl-CoA + Dodecanoyl-CoA (n-C12:0CoA) <-> 3-Oxotetradecanoyl-CoA + CoA | cytosol | 2.3.1.9 | WP_076345204.1 or WP_076350732.1 | -
3-hydroxyacyl-CoA dehydrogenase (3-oxotetradecanoyl-CoA) | 3-Oxotetradecanoyl-CoA + H+ + NADH <-> (S)-3-Hydroxytetradecanoyl-CoA + NAD+ | cytosol | 1.1.1.35 | WP_076345202.1 or WP_076345359.1 or WP_076349422.1 | -
3-hydroxyacyl-CoA dehydrogenase (3-oxotetradecanoyl-CoA) | (S)-3-Hydroxytetradecanoyl-CoA + NAD+ -> 3-Oxotetradecanoyl-CoA + H+ + NADH | cytosol | 1.1.1.35 | WP_076345202.1 or WP_076347068.1 or WP_076349422.1 | -
Acetyl-CoA C-acyltransferase (tetradecanoyl-CoA) (r) | Acetyl-CoA + Tetradecanoyl-CoA (n-C14:0CoA) <-> 3-Oxohexadecanoyl-CoA + CoA | cytosol | 2.3.1.9 | WP_076345204.1 or WP_076350732.1 | -
3-hydroxyacyl-CoA dehydrogenase (3-oxohexadecanoyl-CoA) | 3-Oxohexadecanoyl-CoA + H+ + NADH <-> (S)-3-Hydroxyhexadecanoyl-CoA + NAD+ | cytosol | 1.1.1.35 | WP_076345202.1 or WP_076345359.1 or WP_076349422.1 | -
3-hydroxyacyl-CoA dehydrogenase (3-oxohexadecanoyl-CoA) | (S)-3-Hydroxyhexadecanoyl-CoA + NAD+ -> 3-Oxohexadecanoyl-CoA + H+ + NADH | cytosol | 1.1.1.35 | WP_076345202.1 or WP_076347068.1 or WP_076349422.1 | -
Acetyl-CoA acyltransferase (hexadecanoyl-CoA), (r) | 3-Oxooctadecanoyl-CoA + CoA <-> Acetyl-CoA + Palmitoyl-CoA (n-C16:0CoA) | cytosol | - | WP_076345204.1 or WP_076350732.1 | -
Acetyl-CoA carboxylase | Acetyl-CoA + ATP + Bicarbonate -> ADP + H+ + Malonyl-CoA + Phosphate | cytosol | 6.4.1.2 | WP_076342983.1 and WP_076342984.1 and WP_076343741.1 and WP_076348783.1 | -
Malonyl-CoA-ACP transacylase | Acyl carrier protein + Malonyl-CoA <-> CoA + Malonyl-[acyl-carrier protein] | cytosol | 2.3.1.86 | - | -
Beta-ketoacyl-ACP synthase | Acetyl-ACP + H+ + Malonyl-[acyl-carrier protein] -> Acyl carrier protein + Acetoacetyl-ACP + CO2 | cytosol | 2.3.1.86 | WP_076346366.1 or WP_076351334.1 | -
Acetyl-CoA ACP transacylase | Acyl carrier protein + Acetyl-CoA <-> Acetyl-ACP + CoA | cytosol | 2.3.1.86 | WP_076346366.1 or WP_076351334.1 or (WP_076346364.1 and WP_076351334.1) | -
Beta-ketoacyl-ACP synthase (2) | Acetyl-CoA + H+ + Malonyl-[acyl-carrier protein] -> Acetoacetyl-ACP + CO2 + CoA | cytosol | 2.3.1.180 | WP_076346366.1 or WP_076351334.1 | -
3-hydroxy-myristoyl-ACP synthesis | Dodecanoyl-ACP (n-C12:0ACP) + 2 H+ + Malonyl-[acyl-carrier protein] + NADPH -> (R)-3-Hydroxytetradecanoyl-[acyl-carrier protein] + Acyl carrier protein + CO2 + NADP+ | cytosol | - | WP_076346366.1 and WP_083712920.1 | -
Malonyl-ACP decarboxylase | H+ + Malonyl-[acyl-carrier protein] -> Acetyl-ACP + CO2 | cytosol | 4.1.1.87 | WP_076346366.1 or WP_076351334.1 | -
Acetyl-CoA C-acyltransferase (decanoyl-CoA) (r) | 3-Oxododecanoyl-CoA + CoA -> Acetyl-CoA + Decanoyl-CoA (n-C10:0CoA) | cytosol | 2.3.1.9 | WP_076345204.1 or WP_076350732.1 | -
3-hydroxyacyl-CoA dehydrogenase (3-oxododecanoyl-CoA) | 3-Oxododecanoyl-CoA + H+ + NADH <-> (S)-3-Hydroxydodecanoyl-CoA + NAD+ | cytosol | 1.1.1.35 | WP_076345202.1 or WP_076345359.1 or WP_076349422.1 | -
3-hydroxyacyl-CoA dehydrogenase (3-oxododecanoyl-CoA) | (S)-3-Hydroxydodecanoyl-CoA + NAD+ -> 3-Oxododecanoyl-CoA + H+ + NADH | cytosol | 1.1.1.35 | WP_076345202.1 or WP_076347068.1 or WP_076349422.1 | -
3-hydroxyacyl-CoA dehydrogenase (3-oxooctadecanoyl-CoA), peroxisomal | 3-Oxooctadecanoyl-CoA + H+ + NADH <-> (S)-3-Hydroxyoctadecanoyl-CoA + NAD+ | cytosol | 1.1.1.35 | WP_076345202.1 or WP_076345359.1 or WP_076349422.1 | -
3-hydroxyacyl-CoA dehydrogenase (3-oxooctadecanoyl-CoA) | (S)-3-Hydroxyoctadecanoyl-CoA + NAD+ -> 3-Oxooctadecanoyl-CoA + H+ + NADH | cytosol | 1.1.1.35 | WP_076345202.1 or WP_076347068.1 or WP_076349422.1 | -

Genes: WP_076345204.1, WP_076350732.1, WP_076342983.1, WP_076342984.1, WP_076343741.1, WP_076348783.1, WP_076349420.1, WP_076346366.1, WP_076351334.1, WP_076346364.1, WP_076345202.1, WP_076347068.1, WP_076350701.1, WP_076349422.1, WP_076343944.1, WP_076345359.1, WP_083712920.1

Subsystem: Membrane Lipid Metabolism